Galactose metabolism in Glaciihabitans tibetensis

Class: Carbohydrate metabolism. Proteins placed by automatic annotation (unreviewed entries).

Member: UDP-glucose--hexose-1-phosphate uridylyltransferase (EC 2.7.7.12). Genes: B0I08_106278 (A0A2T0VBX3)
  alpha-D-galactose 1-phosphate + UDP-alpha-D-glucose = alpha-D-glucose 1-phosphate + UDP-alpha-D-galactose [RHEA:13989]
Member: UDP-glucose 4-epimerase (EC 5.1.3.2). Genes: B0I08_103129 (A0A2T0VFU4)
  UDP-alpha-D-glucose = UDP-alpha-D-galactose [RHEA:22168]
